Asparagine biosynthesis in Paraglaciecola psychrophila 170

Genome GCF_000347635.1 (Gammaproteobacteria); 1 of 2 orthologous groups present.

- AsnB, Asparagine synthetase B (glutamine-hydrolyzing) (COG0367; EC 6.3.5.4): C427_RS07025 (WP_007643801.1, 555 aa), C427_RS13870 (WP_007638708.1, 638 aa), C427_RS17685 (WP_007643688.1, 625 aa)
Not found in this genome: AsnA (COG2502)
